Pathway: Inositol phosphate metabolism - Mycolicibacter terrae
KEGG pathway mter00562
Organism: Mycolicibacter terrae (Prokaryotes > Bacteria > Actinomycetota > Mycolicibacter)
Derived from the reference map by orthology, which does not show that the pathway is active here.
Class: Metabolism > Carbohydrate metabolism

[Reactions]
* 1D-myo-Inositol 3-phosphate => myo-Inositol. 1D-myo-Inositol 3-phosphate + H2O <=> myo-Inositol + Orthophosphate (R01187, EC 3.1.3.25). Catalysed by myo-inositol-1(or 4)-monophosphatase: suhB (4434518_00217), impA (4434518_02063).
* Inositol 1-phosphate => myo-Inositol. Inositol 1-phosphate + H2O <=> myo-Inositol + Orthophosphate (R01185, EC 3.1.3.25). Catalysed by myo-inositol-1(or 4)-monophosphatase: suhB, impA.
* 3-Oxopropanoate => Acetyl-CoA. 3-Oxopropanoate + CoA + NAD+ <=> Acetyl-CoA + CO2 + NADH + H+ (R00705, EC 1.2.1.18, 1.2.1.27). Catalysed by malonate-semialdehyde dehydrogenase (acetylating) / methylmalonate-semialdehyde dehydrogenase: mmsA (4434518_03275).
* 3-Oxopropanoate => Acetyl-CoA. 3-Oxopropanoate + CoA + NADP+ <=> Acetyl-CoA + CO2 + NADPH + H+ (R00706, EC 1.2.1.18). Catalysed by malonate-semialdehyde dehydrogenase (acetylating) / methylmalonate-semialdehyde dehydrogenase: mmsA.
* Glycerone phosphate => D-Glyceraldehyde 3-phosphate. D-Glyceraldehyde 3-phosphate <=> Glycerone phosphate (R01015, EC 5.3.1.1). Catalysed by triosephosphate isomerase (TIM): tpiA (4434518_02193).
* 1D-myo-Inositol 3-phosphate => 1-Phosphatidyl-1D-myo-inositol 3-phosphate. 1D-myo-Inositol 3-phosphate + CDP-diacylglycerol <=> 1-Phosphatidyl-1D-myo-inositol 3-phosphate + CMP (R13328, EC 2.7.8.-). Catalysed by phosphatidylinositol phosphate synthase: pgsA1 (4434518_02324).
* myo-Inositol 4-phosphate => myo-Inositol. myo-Inositol 4-phosphate + H2O <=> myo-Inositol + Orthophosphate (R01186, EC 3.1.3.25). Catalysed by myo-inositol-1(or 4)-monophosphatase: suhB, impA.
* D-Glucose 6-phosphate <=> 1D-myo-Inositol 3-phosphate (R07324, EC 5.5.1.4). Catalysed by myo-inositol-1-phosphate synthase: ino1 (4434518_04222).
